Organism: Eragrostis tef

Inferred computationally, by protein orthology, from the curated rice pathway; names of forms and residue numbers follow that pathway's proteins.

Steps (the source gives no order; links and order are inferred where one step's product is used by another):

Step 1. Desaturation of Naringenin
Equation: naringenin + 2OG + O2 => apigenin + SUCCA + H2O + CO2
Location: cytosol
Catalyst: Homologues of CYP93G1, flavone synthase activity (EC 1.14.20.5)
Where:
  naringenin = (S)-naringenin
  2OG = 2-oxoglutarate(2-)
  SUCCA = succinate(2-)
  Homologues of CYP93G1 = any of Et_7B_053286, Et_7A_050580
Leads to: step 2

Step 2. Conversion of apigenein to luteolin
Equation: NADPH + apigenin + O2 => H2O + luteolin + NADP+
Location: cytosol
Leads to: step 3

Step 3. Conversion of luteolin to chrysoeriol
Equation: luteolin + AdoMet => Chrysoeriol + AdoHcy
Location: cytosol
Where:
  AdoMet = S-adenosyl-L-methionine zwitterion
  Chrysoeriol = 4',5,7-trihydroxy-3'-methoxyflavone
  AdoHcy = S-adenosyl-L-homocysteine zwitterion
Leads to: step 4

Step 4. Conversion of chrysoeriol to selgin
Equation: Chrysoeriol + O2 + NADPH => H2O + Selgin + NADP+
Location: cytosol
Catalyst: Et_1A_008959 [endoplasmic reticulum membrane], flavonoid 3'-monooxygenase activity (EC 1.14.14.82)
Where:
  Selgin = 3'-O-methyltricetin
Leads to: step 5

Step 5. Conversion of selgin to tricin
Equation: Selgin + AdoMet => Tricin + AdoHcy
Location: cytosol
Catalyst: Homologues of ROMT-9, obsolete luteolin O-methyltransferase activity (EC 2.1.1.42)
Where:
  Tricin = 3',5'-di-O-methyltricetin
  Homologues of ROMT-9 = any of Et_8B_059294, Et_8A_056931

Participating genes (5): Et_1A_008959, Et_7A_050580, Et_7B_053286, Et_8A_056931, Et_8B_059294

Name of the pathway: Tricin biosynthesis
Plant Reactome R-ETE-9609573; GO: flavonoid biosynthetic process (GO:0009813)

Parent pathway: Secondary metabolism